Photosynthesis > photorespiration > aminotransferase activities > serine-glyoxylate transaminase
Setaria italica, MapMan bin assignment (PLAZA 5.0)

Identifier: 1.3.3.2
Parent bin: Photosynthesis > photorespiration > aminotransferase activities

Genes assigned to this bin (1):
- Seita.6G202400
